EMBL GEMs Acidimicrobium ferrooxidans DSM 10331: Alternate Carbon Metabolism
Organism: Acidimicrobium ferrooxidans DSM 10331
50 reactions and 40 genes.
The model file names no subsystems; reactions are grouped by the subsystem or pathway that their identifiers have in BiGG, VMH, KEGG or MetaCyc, so a group may be only a fragment of its pathway.

reaction | equation | compartment | EC | gene rule | PMID
12PPDt: S-Propane-1,2-diol facilitated transport | (S)-Propane-1,2-diol [extracellular space] <=> (S)-Propane-1,2-diol [cytosol] | several | - | WP_015798309.1 | -
3HCINNMH: 3-hydroxycinnamate hydroxylase | 3-hydroxycinnamic acid + H+ + NADH + O2 => 2,3-dihydroxicinnamic acid + H2O + NAD+ | cytosol | 1.14.13.127 | WP_049755530.1 | -
DHCINDO: 2,3-dihydroxycinnamate 1,2-dioxygenase | 2,3-dihydroxicinnamic acid + O2 => H+ + 2-hydroxy-6-ketononatrienedioate | cytosol | 1.13.11.16 | - | -
HKNTDH: 2-hydroxy-6-ketononotrienedioate hydrolase | H2O + 2-hydroxy-6-ketononatrienedioate => Fumarate + H+ + 2-Oxopent-4-enoate | cytosol | 3.7.1.14 | - | -
OP4ENH: 2-oxopent-4-enoate hydratase | H2O + 2-Oxopent-4-enoate => 4-Hydroxy-2-oxopentanoate | cytosol | 4.2.1.80 | WP_015798600.1 | -
HOPNTAL: 4-hydroxy-2-oxopentanoate aldolase | 4-Hydroxy-2-oxopentanoate => Acetaldehyde + Pyruvate | cytosol | 4.1.3.39 | - | -
ACAFDOR: Acetaldehyde:ferredoxin oxidoreductase | Acetaldehyde + H2O + Ferredoxin (oxidized form 4:2) => Acetate + 3 H+ + Ferredoxin (reduced form 4:2) | cytosol | - | - | -
POR3b: Pyruvate synthase | 2-Oxobutanoate + CoA + Ferredoxin (oxidized form 4:2) <=> CO2 + H+ + Propanoyl-CoA + Ferredoxin (reduced form 4:2) | cytosol | - | - | -
VOR3b: 3-methyl-2-oxopentanoate dehydrogenase (ferredoxin) | (S)-3-Methyl-2-oxopentanoate + CoA + Ferredoxin (oxidized form 4:2) <=> CO2 + H+ + 2-Methylbutanoyl-CoA + Ferredoxin (reduced form 4:2) | cytosol | - | - | -
MCITS: 2-methylcitrate synthase | H2O + Oxaloacetate + Propanoyl-CoA => 2-Methylcitrate + CoA + H+ | cytosol | 2.3.3.5 | WP_015799399.1 | -
PPCSCT: Propanoyl-CoA: succinate CoA-transferase | Propanoyl-CoA + Succinate => Propionate (n-C3:0) + Succinyl-CoA | cytosol | 2.8.3.1 | WP_015798262.1 | -
ACCOAL: Acetate-CoA ligase (ADP-forming) | ATP + CoA + Propionate (n-C3:0) => ADP + Phosphate + Propanoyl-CoA | cytosol | 6.2.1.13 | WP_015798568.1 or WP_015799036.1 | -
MMM: Methylmalonyl-CoA mutase | Succinyl-CoA => (S)-Methylmalonyl-CoA | cytosol | - | WP_049755510.1 | -
MMCD: Methylmalonyl-CoA decarboxylase | H+ + (S)-Methylmalonyl-CoA => CO2 + Propanoyl-CoA | cytosol | 4.1.1.9 | - | -
MME: Methylmalonyl-CoA epimerase | (R)-Methylmalonyl-CoA <=> (S)-Methylmalonyl-CoA | cytosol | 5.1.99.1 | WP_012784194.1 | -
MMM2: Methylmalonyl-CoA mutase | Succinyl-CoA => (R)-Methylmalonyl-CoA | cytosol | 5.4.99.2 | WP_049755510.1 or (WP_015797787.1 and WP_015798165.1) | -
MCITL2: Methylisocitrate lyase | Methylisocitrate <=> Pyruvate + Succinate | cytosol | 4.1.3.30 | - | -
ALLTAMH: Allantoate amidohydrolase | Allantoate + 2 H+ + 2 H2O => CO2 + 2 Ammonium + (-)-Ureidoglycolate | cytosol | 3.5.3.9 | WP_015798819.1 | -
CDGUNPD: 3,5-cyclic-nucleotide phosphodiesterase | H2O + Cyclic diguanosine monophosphate => H+ + 5-Phosphoguanylyl(3->5)guanosine | cytosol | - | WP_015798255.1 or WP_015798591.1 or WP_015798852.1 or WP_049755391.1 or WP_083769385.1 | -
GLYCTO2: Glycolate oxidase | Glycolate + Ubiquinone-8 => Glyoxylate + Ubiquinol-8 | cytosol | - | WP_015798503.1 or (WP_015798770.1 and WP_015798771.1 and WP_015798772.1) | -
GLYCTO3: Glycolate oxidase | Glycolate + Menaquinone 8 => Glyoxylate + Menaquinol 8 | cytosol | - | WP_015798503.1 or (WP_015798770.1 and WP_015798771.1 and WP_015798772.1) | -
GLYCTO4: Glycolate oxidase | 2-Demethylmenaquinone 8 + Glycolate => 2-Demethylmenaquinol 8 + Glyoxylate | cytosol | - | WP_015798503.1 or (WP_015798770.1 and WP_015798771.1 and WP_015798772.1) | -
GLYK: Glycerol kinase | ATP + Glycerol => ADP + Glycerol 3-phosphate + H+ | cytosol | 2.7.1.30 | WP_015798310.1 or WP_015798878.1 | -
HEX7: Hexokinase (D-fructose:ATP) | ATP + D-Fructose => ADP + D-Fructose 6-phosphate + H+ | cytosol | 2.7.1.4 | WP_083769273.1 | -
MAN6PI: Mannose-6-phosphate isomerase | D-Mannose 6-phosphate <=> D-Fructose 6-phosphate | cytosol | 5.3.1.8 | WP_015797830.1 | -
MLTP3: Maltodextrin phosphorylase (maltoheptaose) | Maltoheptaose + Phosphate <=> D-Glucose 1-phosphate + Maltohexaose | cytosol | 2.4.1.1 | - | -
MLTP1: Maltodextrin phosphorylase (maltopentaose) | Maltopentaose + Phosphate <=> D-Glucose 1-phosphate + Maltotetraose | cytosol | 2.4.1.1 | - | -
MLTP2: Maltodextrin phosphorylase (maltohexaose) | Maltohexaose + Phosphate <=> D-Glucose 1-phosphate + Maltopentaose | cytosol | 2.4.1.1 | - | -
PGMT: Phosphoglucomutase | D-Glucose 1-phosphate <=> D-Glucose 6-phosphate | cytosol | 5.4.2.5 | WP_015797900.1 or WP_015798058.1 | -
TRE6PS: Alpha,alpha-trehalose-phosphate synthase (UDP-forming) | D-Glucose 6-phosphate + UDPglucose => H+ + Alpha,alpha'-Trehalose 6-phosphate + UDP | cytosol | 2.4.1.15 | WP_015799240.1 | -
TRE6PP: Trehalose-phosphatase | H2O + Alpha,alpha'-Trehalose 6-phosphate => Phosphate + Trehalose | cytosol | 3.1.3.12 | WP_015799240.1 or WP_015799241.1 | -
MTI: Maltose trehalose isomerase | Trehalose <=> Maltose | cytosol | 5.4.99.16 | WP_015799169.1 | -
UGLT: UDPglucose--hexose-1-phosphate uridylyltransferase | Alpha-D-Galactose 1-phosphate + UDPglucose <=> D-Glucose 1-phosphate + UDPgalactose | cytosol | 2.7.7.12 | - | -
UDPG4E: UDPglucose 4-epimerase | UDPglucose <=> UDPgalactose | cytosol | 5.1.3.2 | WP_015798178.1 or WP_049755538.1 | -
MLTG2: Maltodextrin glucosidase (maltotetraose) | H2O + Maltotetraose => D-Glucose + Maltotriose | cytosol | - | - | -
MLTG1: Maltodextrin glucosidase (maltotriose) | H2O + Maltotriose => D-Glucose + Maltose | cytosol | 3.2.1.20 | - | -
PACCOAE: Ring 1,2-phenylacetyl-CoA epoxidase (NADPH) | H+ + NADPH + O2 + Phenylacetyl-CoA => H2O + NADP+ + Ring 1,2-epoxyphenylacetyl-CoA | cytosol | - | - | -
REPHACCOAI: Ring 1,2-epoxyphenylacetyl-CoA isomerase (oxepin-CoA forming) | Ring 1,2-epoxyphenylacetyl-CoA <=> 2-oxepin-2(3H)-ylideneacetyl-CoA | cytosol | - | WP_083769333.1 | -
OXCOAHDH: Oxepin-CoA hydrolase/ 3-oxo-5,6-dehydrosuberyl-CoA semialdehyde dehydrogenase (NADP+) | 2-oxepin-2(3H)-ylideneacetyl-CoA + 2 H2O + NADP+ => 3-oxo-5,6-dehydrosuberyl-CoA + 2 H+ + NADPH | cytosol | - | WP_012784184.1 | -
OXDHCOAT: 3-oxo-5,6-dehydrosuberyl-CoA thiolase | 3-oxo-5,6-dehydrosuberyl-CoA + CoA => 2,3-dehydroadipyl-CoA + Acetyl-CoA | cytosol | 2.3.1.223 | WP_015798780.1 and WP_083769333.1 | -
DHACOAH: 2,3-dehydroadipyl-CoA hydratase | 2,3-dehydroadipyl-CoA + H2O <=> (3S)-3-Hydroxyadipyl-CoA | cytosol | 4.2.1.17 | WP_015799170.1 | -
HADPCOADH3: 3-hydroxyadipyl-CoA dehydrogenase (NAD+) | (3S)-3-Hydroxyadipyl-CoA + NAD+ <=> H+ + NADH + 3-Oxoadipyl-CoA | cytosol | 1.1.1.35 | - | -
PMANM: Phosphomannomutase | D-Mannose 1-phosphate <=> D-Mannose 6-phosphate | cytosol | 5.4.2.8 | WP_015797900.1 or WP_015798542.1 or WP_015799161.1 | -
MN6PP: Mannose 6-phosphate phosphatase | H2O + D-Mannose 6-phosphate => D-Mannose + Phosphate | cytosol | - | WP_015798328.1 | -
HEX4: Hexokinase (D-mannose:ATP) | ATP + D-Mannose => ADP + H+ + D-Mannose 6-phosphate | cytosol | 2.7.1.7 | - | -
PPAAFDOR: Propanal:ferredoxin oxidoreductase | H2O + Propanal + Ferredoxin (oxidized form 4:2) => 3 H+ + Propionate (n-C3:0) + Ferredoxin (reduced form 4:2) | cytosol | - | - | -
RBK: Ribokinase | ATP + D-Ribose => ADP + H+ + Alpha-D-Ribose 5-phosphate | cytosol | 2.7.1.15 | - | -
TRSARr: Tartronate semialdehyde reductase | 2-Hydroxy-3-oxopropanoate + H+ + NADH <=> (R)-Glycerate + NAD+ | cytosol | 1.1.1.60 | - | -
FORCT: Formyl-CoA Transferase | Formyl-CoA + Oxalate <=> Formate + Oxalyl-CoA | cytosol | 2.8.3.16 | WP_015799400.1 | -
OXCDC: Oxalyl-CoA decarboxylase | H+ + Oxalyl-CoA => CO2 + Formyl-CoA | cytosol | 4.1.1.8 | - | -

Genes: WP_015798309.1, WP_049755530.1, WP_015798568.1, WP_015799036.1, WP_015798819.1, WP_015798255.1, WP_015798591.1, WP_015798852.1, WP_049755391.1, WP_083769385.1, WP_015799170.1, WP_015799400.1, WP_015798503.1, WP_015798770.1, WP_015798771.1, WP_015798772.1, WP_015798310.1, WP_015798878.1, WP_083769273.1, WP_015797830.1, WP_015799399.1, WP_012784194.1, WP_049755510.1, WP_015797787.1, WP_015798165.1, WP_015798328.1, WP_015799169.1, WP_015798600.1, WP_012784184.1, WP_015798780.1, WP_083769333.1, WP_015797900.1, WP_015798058.1, WP_015798542.1, WP_015799161.1, WP_015798262.1, WP_015799240.1, WP_015799241.1, WP_015798178.1, WP_049755538.1